Pentose and glucuronate interconversions in Acinetobacter pittii IEC338SC
Subsystem of AGORA2 Acinetobacter pittii IEC338SC, a genome-scale metabolic model of Acinetobacter pittii IEC338SC, version 2.01. It holds 3 reactions and 1 gene.

- D-ribulose 5-phosphate(2-) <-> D-Arabinose 5-phosphate in the cytosol. arabinose-5-phosphate isomerase (EC 5.3.1.13), encoded by Acinetobacter_pittii_IEC338SC__.RAST.CDS.1688. MetaNetX MNXR300.
- L-arabinose <-> L-Ribulose in the cytosol. L-arabinose isomerase (EC 5.3.1.4), no gene assigned. MetaNetX MNXR5440.
- L-Ribulose 5-phosphate <-> D-xylulose 5-phosphate(2-) in the cytosol. L-ribulose-phosphate 4-epimerase (EC 5.1.3.4), no gene assigned. MetaNetX MNXR4588.